A KEGG organism pathway
Organism: Paracoccus marcusii (Prokaryotes > Bacteria > Alphaproteobacteria > Paracoccus)
Projected from a reference pathway through KEGG orthologs, so not all of it need apply to this organism.

Reactions
- L-Tyrosine <=> 3-(4-Hydroxyphenyl)pyruvate. L-Tyrosine + 2-Oxoglutarate <=> 3-(4-Hydroxyphenyl)pyruvate + L-Glutamate (R00734, EC 2.6.1.1, 2.6.1.9). Catalysed by aspartate aminotransferase: CP157_01332; aspartate aminotransferase: tyrB (CP157_02838); histidinol-phosphate aminotransferase: hisC_1 (CP157_02044), hisC_2 (CP157_02630).
- Prephenate => 3-(4-Hydroxyphenyl)pyruvate. Prephenate + NAD+ <=> 3-(4-Hydroxyphenyl)pyruvate + CO2 + NADH + H+ (R01728, EC 1.3.1.12). Catalysed by cyclohexadieny/prephenate dehydrogenase: tyrC (CP157_02045).

The pathway described above: Novobiocin biosynthesis - Paracoccus marcusii
KEGG pathway pmau00401
Class: Metabolism > Biosynthesis of other secondary metabolites
